Organism: Fasciola gigantica. Proteins placed by automatic annotation (unreviewed entries).

Member: 2-(3-amino-3-carboxypropyl)histidine synthase (EC 2.5.1.108). Genes: FGIG_11473 (A0A504YPV5)
  L-histidyl-[translation elongation factor 2] + S-adenosyl-L-methionine = 2-[(3S)-amino-3-carboxypropyl]-L-histidyl-[translation elongation factor 2] + S-methyl-5'-thioadenosine + H(+) [RHEA:36783]
Member: diphthine methyl ester synthase (EC 2.1.1.314). Genes: FGIG_05383 (A0A504YA78)
  2-[(3S)-amino-3-carboxypropyl]-L-histidyl-[translation elongation factor 2] + 4 S-adenosyl-L-methionine = diphthine methyl ester-[translation elongation factor 2] + 4 S-adenosyl-L-homocysteine + 3 H(+) [RHEA:42652]
Other members. Genes: FGIG_11276 (A0A504Y7N4)

Pathway: peptidyl-diphthamide biosynthesis (protein modification) in Fasciola gigantica.
